microRNA family: miR-874-3p (seed UGCCCUG)
Species: Macaca mulatta
Database: TargetScanHuman 8.0
Description: Members: mml-miR-874-3p CUGCCCUGGCCCGAGGGACCGA
Method: default predictions from seed matches in 3' UTRs; a lower score predicts stronger repression; sites lie in this species' sequence aligned to the human 3' UTR, and genes are matched by the human symbol

Cumulative weighted context++ score -0.4 or lower (41):
ACTMAP, ANKZF1, AQP3, ATP2C1, BDH1, C10orf113, COL9A2, EDA2R, EGR3, FMR1, GDF11, GDPD5, GLIS2, HIF1AN, IGFBPL1, MBLAC2, MOG, MSRB3, MXI1, OSTM1, PAAF1, PHLDA3, PIGG, POLD4, PPP1CA,
PROX2, RAB13, RAD51L3-RFFL, RASSF5, RGS4, SEC22A, SIX5, SLC22A9, SLC46A1, THRA, TIMM22, TNNI1, UPF3B, USP43, VKORC1, ZDHHC16

Score from -0.4 to -0.2 (80):
AC104841.2 ADAM19 AGO3 ASB6 ATCAY ATF3 ATG16L1 ATG9B BCKDHB BCL2L13 BET1L BMF C17orf107 CCDC184 CDK8 CHP1 CLCN6 CLSTN2 CNTN2 CNTNAP2 CPEB4 CRCP CYB561D1 DYNLL1 EEF1AKMT3
EIF4EBP1 ESRRA FAM53C FBXO33 FICD FLJ27365 FZD4 GLDC GRIP1 HEPN1 HOMER2 HTR2C ITPRIP KDM4A LMX1A LSM14B MARCHF9 MCAM MYO1E NECAB3 NR2C2 NRCAM NUDC PAX3 PIP4P1
POU3F2 PPM1N PPP5C PRRX1 PTCHD1 RBFOX3 RFFL RHOBTB1 RLIM RNF4 SLC12A5 SLC30A8 SLC37A2 SMG1 SMUG1 SNX24 SORCS1 SOX12 STRN SUMO2 TAL1 TIMM17B TMF1 TNIK TOMM20
TRAPPC14 UNK USP8 ZBTB6 ZNRF1

Score weaker than -0.2, or not scored (202):
AC010327.2, AFF3, AGO1, AJAP1, AMER1, APPL1, ARID5B, ARL4C, ASB2, ATXN1, ATXN7L3, BACE1, BCAS3, BCKDK, BCL7A, BEAN1, BEND4, BEND6, BMP2, BRMS1L, C19orf66, CACNA1E, CACNB2, CBX7, CCDC9,
CCNP, CD248, CDCA7L, CDH11, CDK16, CFAP263, CHD7, CHKB, COL11A2, CORO1C, CPLX2, CSNK2A1, CXorf23, CYFIP2, DCAF10, DCPS, DCTN1, DCTN2, DCUN1D3, DCX, DENND2B, DENND5B, DHDDS, DOCK3, DRC4,
DSCAML1, DUSP16, DUSP3, DYRK2, EDEM1, EEF2K, ELAVL3, EPC1, ESR1, ETV5, EXOC7, EXTL3, FARP1, FBXO28, FKBP5, FMNL3, FRMPD4, FZD5, GGCX, GMPPB, GNG2, GPC6, GRAMD1B, GREB1, HAPLN1,
HDAC1, HIP1, HIPK2, HNRNPA3, HSD17B8, IDH3G, IL2RB, IST1, KCNH3, KCNQ1, KHNYN, KLK15, KMT2D, KPNA4, LDB1, LDB3, LHPP, LIG3, LIPH, LMBR1, LMTK2, LRP3, LSM12, LUZP1, MBD1,
MED11, MED12L, MEGF8, MOB1B, MRRF, MTDH, MTMR3, MYO9A, MYRF, NUFIP2, NUP58, PACRGL, PAK3, PANK1, PAX6, PBX1, PCDH1, PCDHA1, PCDHA10, PCDHA11, PCDHA12, PCDHA13, PCDHA2, PCDHA3, PCDHA4,
PCDHA5, PCDHA6, PCDHA7, PCDHA8, PCDHA9, PCDHAC1, PCDHAC2, PCYT1B, PHF21A, PHKG2, PKP3, PODNL1, POLDIP2, POU2F2, PPM1A, PPP1R1B, PPP4R3A, PPP6R2, PRR12, PSD, PSD3, PTGFRN, RAD54L2, RAP2B, RASAL2,
RASGEF1A, RASL10B, RGP1, RGS9BP, RNF121, RNF43, RNF44, RNFT2, RUNX1T1, SACK1G, SAMD12, SETD7, SGSM2, SH3PXD2A, SIK2, SLC11A1, SLC12A6, SLC13A5, SLC31A1, SMC1A, SMG5, SNTB2, SNX27, SRRM4, ST3GAL1,
STOML1, STX7, SUPT7L, SYPL2, TACC1, TAOK1, TCF23, TCN2, TENM1, TFAP2B, THAP2, THRB, TMEM115, TMEM127, TP53INP2, TUB, USP31, USP46, VAV3, VPS18, WNT8B, XIAP, YY1, ZC3HAV1L, ZCCHC14,
ZDHHC3, ZNF618
